# DNA damage response > interstrand crosslink (ICL) repair > repair factor (SNM)

Organism: Triticum aestivum
Source: MapMan bin assignment (PLAZA 5.0)

Genes assigned to this bin (3):
- LOC123045357 (DNA cross-link repair protein SNM1)
- LOC123189110 (DNA cross-link repair protein SNM1)
- TraesCS2D03G0667600

Identifier: 14.8.1
Parent bin: DNA damage response > interstrand crosslink (ICL) repair
